Arginine biosynthesis in Aegicerativicinus sediminis SM2-F

Genome GCF_015476115.1 (Bacteroidota); 10 of 12 orthologous groups present.

- ArgA, N-acetylglutamate synthase (COG1246; EC 2.3.1.1): ISU00_RS02685 (WP_228852497.1, 206 aa), ISU00_RS16725 (WP_228851820.1, 155 aa), ISU00_RS17625 (WP_228851988.1, 163 aa)
- ArgB, N-acetylglutamate kinase (COG0548; EC 2.7.2.8): ISU00_RS02655 (WP_228852491.1, 259 aa)
- ArgC, N-acetyl-gamma-glutamylphosphate reductase (COG0002; EC 1.2.1.38): ISU00_RS02675 (WP_228852495.1, 325 aa)
- ArgD, Acetylornithine aminotransferase (COG4992; EC 2.6.1.11;EC 2.6.1.17): ISU00_RS02665 (WP_228852493.1, 374 aa), ISU00_RS12565 (WP_228851015.1, 394 aa), ISU00_RS15845 (WP_228851651.1, 413 aa)
- ArgE, Acetylornithine deacetylase (COG0624; EC 3.5.1.16): ISU00_RS02650 (WP_228852490.1, 353 aa), ISU00_RS09280 (WP_228850379.1, 462 aa), ISU00_RS09605 (WP_228850443.1, 475 aa), ISU00_RS12020 (WP_228850907.1, 431 aa), ISU00_RS17460 (WP_228851956.1, 508 aa)
- CarA, Carbamoylphosphate synthase small subunit (COG0505; EC 6.3.5.5): ISU00_RS01715 (WP_228852315.1, 374 aa)
- CarB, Carbamoylphosphate synthase large subunit (COG0458; EC 6.3.5.5): ISU00_RS13275 (WP_228851155.1, 950 aa)
- ArgF, Ornithine carbamoyltransferase (COG0078; EC 2.1.3.3): ISU00_RS02660 (WP_228852492.1, 312 aa)
- ArgG, Argininosuccinate synthase (COG0137; EC 6.3.4.5): ISU00_RS02680 (WP_228852496.1, 395 aa)
- ArgH, Argininosuccinate lyase (COG0165; EC 4.3.2.1): ISU00_RS02645 (WP_228852489.1, 424 aa)
Not found in this genome: ArgJ (COG1364), ArgD (COG0160)
